# Protein export - Longicatena caecimuris
KEGG pathway lcg03060
Organism: Longicatena caecimuris (Prokaryotes > Bacteria > other Bacillota > Longicatena)
Projected from a reference pathway through KEGG orthologs, so not all of it need apply to this organism.
Class: Genetic Information Processing > Folding, sorting and degradation

The protein export is the active transport of proteins from the cytoplasm to the exterior of the cell, or to the periplasmic compartment in Gram-negative bacteria. The sec dependent pathway is the general protein export system that transports newly synthesized proteins into or across the cell membrane. The translocation channel is formed from a conserved trimeric membrane protein complex, called the Sec61/SecY complex. The twin-arginine translocation (Tat) pathway is another protein transport system that transports folded proteins in bacteria, archaea, and chloroplasts. Many Tat systems comprise three functionally different membrane proteins, TatA, TatB, and TatC, but TatA and TatE seem to have overlapping functions, with TatA having by far the more important role.

## Genes
- secY (L3BBH23_03310): protein translocase subunit SecY [K03076]
- L3BBH23_26100: hypothetical protein [K03073]
- L3BBH23_26040: hypothetical protein [K03075]
- secDF (L3BBH23_13230): protein translocase subunit SecDF [K12257]
- L3BBH23_28640: hypothetical protein [K03217]
- secA (L3BBH23_26790): protein translocase subunit SecA [K03070; EC 7.4.2.8]
- ffh (L3BBH23_13250): signal recognition particle protein [K03106; EC 3.6.5.4]
- L3BBH23_13020: hypothetical protein [K03110]
- sipS_1 (L3BBH23_13330): signal peptidase I S [K03100; EC 3.4.21.89]
- sipS_2 (L3BBH23_13340): signal peptidase I S [K03100; EC 3.4.21.89]
- L3BBH23_00830: hypothetical protein [K03100; EC 3.4.21.89]
- lspA (L3BBH23_12000): lipoprotein signal peptidase [K03101; EC 3.4.23.36]
- L3BBH23_06790: hypothetical protein [K13280; EC 3.4.21.89]
